# Polyketide sugar unit biosynthesis - Chlorella variabilis
KEGG pathway cvr00523
Organism: Chlorella variabilis (Eukaryotes > Plants > Green algae > Trebouxiophyceae)
Derived from the reference map by orthology, which does not show that the pathway is active here.
Class: Metabolism > Metabolism of terpenoids and polyketides

## Reactions
  dTDP-4-oxo-6-deoxy-D-glucose => dTDP-L-rhamnose. dTDP-L-rhamnose + NADP+ <=> dTDP-4-oxo-6-deoxy-D-glucose + NADPH + H+ (R08935, EC 1.1.1.-). Catalysed by 3,5-epimerase/4-reductase: CHLNCDRAFT_132889.

## Other genes on the map
  CHLNCDRAFT_142172: hypothetical protein [K12450; EC 4.2.1.76]
  CHLNCDRAFT_7301: hypothetical protein [K12450; EC 4.2.1.76]
